Chlorophyll biosynthesis (light-independent) in Atlanticothrix silvestris CENA357

Class: Porphyrin-containing compound metabolism. Proteins placed by automatic annotation (unreviewed entries).

Member: ferredoxin:protochlorophyllide reductase (ATP-dependent) (EC 1.3.7.7). Genes: chlN (I8751_11490, A0A8J7HHE6), chlB (I8751_10855, A0A8J7HI66), chlL (I8751_11480, A0A8J7L3V2)
  chlorophyllide a + oxidized 2[4Fe-4S]-[ferredoxin] + 2 ADP + 2 phosphate = protochlorophyllide a + reduced 2[4Fe-4S]-[ferredoxin] + 2 ATP + 2 H2O [RHEA:28202]
Member: magnesium-protoporphyrin IX monomethyl ester (oxidative) cyclase (EC 1.14.13.81). Genes: acsF (I8751_29425, A0A8J7HQB4), acsF (I8751_05440, A0A8J7KZU3)
  Mg-protoporphyrin IX 13-monomethyl ester + 3 NADPH + 3 O2 + 2 H(+) = 3,8-divinyl protochlorophyllide a + 3 NADP(+) + 5 H2O [RHEA:33235]
